Thiamine diphosphate biosynthesis in Pedobacter miscanthi

Class: Cofactor biosynthesis. Proteins placed by automatic annotation (unreviewed entries).

Sub-pathway: 4-methyl-5-(2-phosphoethyl)-thiazole from 5-(2-hydroxyethyl)-4-methylthiazole
Step 1 of 1: hydroxyethylthiazole kinase (EC 2.7.1.50). Genes: DRW42_03210 (A0A366LCA7)
  5-(2-hydroxyethyl)-4-methylthiazole + ATP = 4-methyl-5-(2-phosphooxyethyl)-thiazole + ADP + H(+) [RHEA:24212]

Sub-pathway: thiamine phosphate from 4-amino-2-methyl-5-diphosphomethylpyrimidine and 4-methyl-5-(2-phosphoethyl)-thiazole
Step 1 of 1: thiamine phosphate synthase (EC 2.5.1.3). Genes: thiE (DRW42_15025, A0A366KWB0)
  4-methyl-5-(2-phosphooxyethyl)-thiazole + 4-amino-2-methyl-5-(diphosphooxymethyl)pyrimidine + H(+) = thiamine phosphate + diphosphate [RHEA:22328]
  2-[(2R,5Z)-2-carboxy-4-methylthiazol-5(2H)-ylidene]ethyl phosphate + 4-amino-2-methyl-5-(diphosphooxymethyl)pyrimidine + 2 H(+) = thiamine phosphate + CO2 + diphosphate [RHEA:47844]
  2-(2-carboxy-4-methylthiazol-5-yl)ethyl phosphate + 4-amino-2-methyl-5-(diphosphooxymethyl)pyrimidine + 2 H(+) = thiamine phosphate + CO2 + diphosphate [RHEA:47848]
Step 1 of 1: thiamine phosphate synthase (EC 2.5.1.3). Genes: thiE (DRW42_03205, A0A366LC68)
  2-[(2R,5Z)-2-carboxy-4-methylthiazol-5(2H)-ylidene]ethyl phosphate + 4-amino-2-methyl-5-(diphosphooxymethyl)pyrimidine + 2 H(+) = thiamine phosphate + CO2 + diphosphate [RHEA:47844]
  2-(2-carboxy-4-methylthiazol-5-yl)ethyl phosphate + 4-amino-2-methyl-5-(diphosphooxymethyl)pyrimidine + 2 H(+) = thiamine phosphate + CO2 + diphosphate [RHEA:47848]
  4-methyl-5-(2-phosphooxyethyl)-thiazole + 4-amino-2-methyl-5-(diphosphooxymethyl)pyrimidine + H(+) = thiamine phosphate + diphosphate [RHEA:22328]

Sub-pathway: thiamine diphosphate from thiamine phosphate
Step 1 of 1: thiamine-phosphate kinase (EC 2.7.4.16). Genes: thiL (DRW42_17600, A0A366KTT8)
  thiamine phosphate + ATP = thiamine diphosphate + ADP [RHEA:15913]

Not placed at a step:
Member: phosphomethylpyrimidine synthase (EC 4.1.99.17). Genes: thiC (DRW42_15015, A0A366KW74)
  5-amino-1-(5-phospho-beta-D-ribosyl)imidazole + S-adenosyl-L-methionine = 4-amino-2-methyl-5-(phosphooxymethyl)pyrimidine + CO + 5'-deoxyadenosine + formate + L-methionine + 3 H(+) [RHEA:24840]
Member: thiazole synthase (EC 2.8.1.10). Genes: thiG (DRW42_15030, A0A366KVZ8)
  [ThiS sulfur-carrier protein]-C-terminal-Gly-aminoethanethioate + 2-iminoacetate + 1-deoxy-D-xylulose 5-phosphate = [ThiS sulfur-carrier protein]-C-terminal Gly-Gly + 2-[(2R,5Z)-2-carboxy-4-methylthiazol-5(2H)-ylidene]ethyl phosphate + 2 H2O + H(+) [RHEA:26297]
